Gut microbiome atlas model msp_0402: Peptidoglycan biosynthesis
Organism: unclassified Lachnoclostridium (metagenomic species pangenome msp_0402)
9 reactions.
The model file names no subsystems; reactions are grouped by the subsystem or pathway that their identifiers have in BiGG, VMH, KEGG or MetaCyc, so a group may be only a fragment of its pathway.

- ATP + Ala-Ala + UDP-N-acetylmuramoyl-L-alanyl-D-glutamyl-L-lysine -> ADP + Phosphate + H+ + UDP-N-acetylmuramoyl-L-alanyl-D-glutamyl-L-lysyl-D-alanyl-D-alanine in the cytosol. UDP-N-acetylmuramoyl-L-alanyl-D-glutamyl-L-lysine:alanyl-D-alanine (EC 6.3.2.10), no gene assigned.
- ATP + Ala-Ala + UDP-N-acetylmuramoyl-L-alanyl-gamma-D-glutamyl-L-lysine -> ADP + Phosphate + H+ + UDPMurAc(oyl-L-Ala-D-gamma-Glu-L-Lys-D-Ala-D-Ala) in the cytosol. UDP-N-acetylmuramoyl-L-alanyl-D-glutamyl-L-lysine:alanyl-D-alanine (EC 6.3.2.10), no gene assigned.
- Undecaprenylphosphate + UDPMurAc(oyl-L-Ala-D-gamma-Glu-L-Lys-D-Ala-D-Ala) <-> UMP + MurAc(oyl-L-Ala-D-gamma-Glu-L-Lys-D-Ala-D-Ala)-diphospho- undecaprenol in the cytosol. UDPMurAc(oyl-L-Ala-D-gamma-Glu-L-Lys-D-Ala-D-Ala):undecaprenyl- (EC 2.7.8.13), no gene assigned.
- Undecaprenylphosphate + UDP-N-acetylmuramoyl-L-alanyl-D-glutamyl-6-carboxy-L-lysyl-D-alanyl- D-alanine <-> UMP + Undecaprenyl-diphospho-N-acetylmuramoyl-L-alanyl-D-glutamyl-meso-2-6-diaminopimeloyl-D-alanyl-D-alanine in the cytosol. UDPMurAc(oyl-L-Ala-D-gamma-Glu-L-Lys-D-Ala-D-Ala):undecaprenyl- (EC 2.7.8.13), no gene assigned.
- UDP-N-acetylglucosamine + Undecaprenyl-diphospho-N-acetylmuramoyl-L-alanyl-D-glutamyl-meso-2-6-diaminopimeloyl-D-alanyl-D-alanine <-> UDP + Undecaprenyl-diphospho-N-acetylmuramoyl--N-acetylglucosamine-L-ala-D-glu-meso-2-6-diaminopimeloyl-D-ala-D-ala in the cytosol. UDP-N-acetylglucosamine-N-acetylmuramyl-(pentapeptide)pyrophosphoryl-undecaprenol N-acetylglucosamine transferase (EC 2.4.1.227), no gene assigned.
- UDP-N-acetylglucosamine + MurAc(oyl-L-Ala-D-gamma-Glu-L-Lys-D-Ala-D-Ala)-diphospho- undecaprenol <-> UDP + Undecaprenyl-diphospho-N-acetylmuramoyl-(N-acetylglucosamine)-L-alanyl-gamma-D-glutamyl-L-lysyl-D-alanyl-D-alanine in the cytosol. UDP-N-acetylglucosamine-N-acetylmuramyl-(pentapeptide)pyrophosphoryl-undecaprenol N-acetylglucosamine transferase (EC 2.4.1.227), no gene assigned.
- ATP + NH3 + Undecaprenyl-diphospho-N-acetylmuramoyl-(N-acetylglucosamine)-L-alanyl-gamma-D-glutamyl-L-lysyl-D-alanyl-D-alanine -> ADP + Phosphate + H+ + Undecaprenyl-diphospho-N-acetylmuramoyl-(N-acetylglucosamine)-L-alanyl-D-isoglutaminyl-L-lysyl-D-alanyl-D-alanine in the cytosol. Undecaprenyl-diphospho-N-acetylmuramoyl-(N-acetylglucosamine)- (EC 6.3.1.2), no gene assigned.
- Undecaprenyl-diphospho-N-acetylmuramoyl-(N-acetylglucosamine)-L-alanyl-D-isoglutaminyl-L-lysyl-D-alanyl-D-alanine + Glycyl-tRNA(Gly) <-> tRNA(Gly) + Und-PP-MurNAc-(GlcNAc)-L-Ala-D-isoglutaminyl-L-Lys-(Gly)-D-Ala-D-Ala in the cytosol. glycyl-tRNA:undecaprenyl-diphospho-N-acetylmuramoyl-(N-acetylglucosamine)-L-alanyl-D-isoglutaminyl-L-lysyl-D-alanyl-D-alanine N6-glycyltransferase (EC 2.3.2.-), no gene assigned.
- H2O + Bactoprenyl diphosphate -> Phosphate + H+ + Undecaprenylphosphate in the cytosol. Undecaprenyl-diphosphate phosphohydrolase (EC 3.6.1.27), no gene assigned.